MapMan bin: Photosynthesis > photophosphorylation > photosystem II > assembly > psbJ/psbN-translation activator (LPE1)
Species: Setaria viridis
Database: MapMan bin assignment (PLAZA 5.0)
Identifier: 1.1.1.3.20
Parent bin: Photosynthesis > photophosphorylation > photosystem II > assembly

Genes assigned to this bin (1):
- LOC117850850 (uncharacterized LOC117850850)
